A KEGG organism pathway
Organism: Clinocottus analis (woolly sculpin) (Eukaryotes > Animals > Fishes > other Teleostei)
Derived from the reference map by orthology, which does not show that the pathway is active here.

[Reactions]
- L-Cysteine => 3-Sulfino-L-alanine. L-Cysteine + Oxygen <=> 3-Sulfino-L-alanine (R00893, EC 1.13.11.20). Catalysed by cysteine dioxygenase: cdo1 (137779264).
- L-Cysteate => Taurine. L-Cysteate <=> Taurine + CO2 (R01682, EC 4.1.1.15, 4.1.1.29). Catalysed by glutamate decarboxylase: 137782475, gad2 (137788588), gad3 (137804408), 137804518; sulfinoalanine decarboxylase / aspartate 1-decarboxylase: csad (137800511).
- Taurine => 5-L-Glutamyl-taurine. (5-L-Glutamyl)-peptide + Taurine <=> Peptide + 5-L-Glutamyl-taurine (R01687, EC 2.3.2.2). Catalysed by gamma-glutamyltranspeptidase / glutathione hydrolase: 137793394; gamma-glutamyltranspeptidase / glutathione hydrolase / leukotriene-C4 hydrolase: ggt1a (137778968), ggt5a (137778996), ggt5b (137783767), ggt1b (137784010).
- Taurine => Taurocholate. Choloyl-CoA + Taurine <=> CoA + Taurocholate (R03720, EC 2.3.1.65). Catalysed by bile acid-CoA:amino acid N-acyltransferase: 137796020.
- 3-Sulfino-L-alanine => Hypotaurine. 3-Sulfino-L-alanine <=> Hypotaurine + CO2 (R02466, EC 4.1.1.15, 4.1.1.29). Catalysed by glutamate decarboxylase: 137782475, gad2, gad3, 137804518; sulfinoalanine decarboxylase / aspartate 1-decarboxylase: csad.
- Cysteamine => Hypotaurine. Cysteamine + Oxygen <=> Hypotaurine (R02467, EC 1.13.11.19). Catalysed by cysteamine dioxygenase: 137779482, adoa (137789625).

The pathway described above: Taurine and hypotaurine metabolism - Clinocottus analis (woolly sculpin)
KEGG pathway cana00430
Class: Metabolism > Metabolism of other amino acids
